Adenosylcobalamin biosynthesis in Algibacter pectinivorans

Class: Cofactor biosynthesis. Proteins placed by automatic annotation (unreviewed entries).

Sub-pathway: adenosylcobalamin from cob(II)yrinate a,c-diamide
Step 2 of 7: corrinoid adenosyltransferase (EC 2.5.1.17). Genes: SAMN04487987_10310 (A0A1I1NYF2)
  2 cob(II)alamin + reduced [electron-transfer flavoprotein] + 2 ATP = 2 adenosylcob(III)alamin + 2 triphosphate + oxidized [electron-transfer flavoprotein] + 3 H(+) [RHEA:28671]
  2 cob(II)yrinate a,c diamide + reduced [electron-transfer flavoprotein] + 2 ATP = 2 adenosylcob(III)yrinate a,c-diamide + 2 triphosphate + oxidized [electron-transfer flavoprotein] + 3 H(+) [RHEA:11528]
